One subsystem of 2341084.3 (emmamglass/ProbioticsAndWomensHealth), a genome-scale metabolic model of Mycobacterium attenuatum: 13 reactions and 20 genes.
The model file names no subsystems; reactions are grouped by the subsystem or pathway that their identifiers have in BiGG, VMH, KEGG or MetaCyc, so a group may be only a fragment of its pathway.
Identifiers like mkn:MKAN_11180 are KEGG genes, often of other species, which seem to stand in for this genome's matching genes.

- R-S-Glutathione + H2O ⇌ R-S-Cysteinylglycine + L-Glutamate in the cytosol. (5-Glutamyl)-peptide:amino-acid 5-glutamyltransferase (EC 2.3.2.2), encoded by mkn:MKAN_11180 or amd:AMED_0106 or mit:OCO_06120.
- H2O + GSH ⇌ L-Glutamate + Cys-Gly in the cytosol. Glutathione Gamma-Glutamylaminopeptidase (EC 2.3.2.2, 3.4.19.13), encoded by mkn:MKAN_11180 or amd:AMED_0106 or mit:OCO_06120.
- ATP + L-Glutamate + L-Cysteine → ADP + Phosphate + H+ + gamma-Glutamylcysteine in the cytosol. Gamma-Glutamylcysteine Synthetase (EC 6.3.2.2), encoded by fra:Francci3_2911 or mkn:MKAN_18005 or mkn:MKAN_13335 or pfla:Pflav_054300 or actn:L083_6429 or rav:AAT18_12605.
- gamma-Glutamylcysteine → 5-Oxoproline + L-Cysteine in the cytosol. (5-L-Glutamyl)-L-amino-acid 5-glutamyltransferase (cyclizing) (EC 2.3.2.4), encoded by tsn:W908_04880 or mvu:Metvu_1295.
- H2O + Cys-Gly ⇌ Glycine + L-Cysteine in the cytosol. L-cysteinylglycine dipeptidase (EC 3.4.11.1, 3.4.11.2, 3.4.11.23), encoded by mkn:MKAN_02980 or mkn:MKAN_05480.
- H2O + R-S-Cysteinylglycine ⇌ R-S-Alanine + Glycine in the cytosol. Cytosol Aminopeptidase (EC 3.4.11.1, 3.4.11.2, 3.4.11.23), encoded by mkn:MKAN_02980 or mkn:MKAN_05480.
- (5-L-Glutamyl)-L-amino acid ⇌ 5-Oxoproline + L-Amino acid in the cytosol. (5-L-Glutamyl)-L-amino-acid 5-glutamyltransferase (cyclizing) (EC 2.3.2.4), encoded by tsn:W908_04880 or mvu:Metvu_1295.
- GSH + L-Amino acid ⇌ (5-L-Glutamyl)-L-amino acid + Cys-Gly in the cytosol. Glutathione:L-Amino-Acid 5-Glutamyltransferase (EC 2.3.2.2), encoded by mkn:MKAN_11180 or amd:AMED_0106 or mit:OCO_06120.
- Cadaverine + S-Adenosylmethioninamine ⇌ Aminopropylcadaverine + H+ + 5-Methylthioadenosine in the cytosol. S-adenosylmethioninamine:cadaverine 3-aminopropyltransferase (EC 2.5.1.16), encoded by tos:Theos_0600 or mkn:MKAN_26095.
- NADP + Isocitrate → NADPH + CO2 + 2-Oxoglutarate in the cytosol. Isocitrate Dehydrogenase (Nadp+) (EC 1.1.1.42), encoded by mkn:MKAN_12150 or mkn:MKAN_20610 or mkn:MKAN_15310.
- Oxidized glutathione + NADPH + H+ ⇌ NADP + 2 GSH in the cytosol. Glutathione Reductase (Nadph) (EC 1.6.4.2, 1.8.1.7), encoded by mzh:Mzhil_1631.
- ATP + GSH + Spermidine → Glutathionylspermidine + ADP + Phosphate + H+ in the cytosol. gamma-L-Glutamyl-L-cysteinyl-glycine:spermidine ligase (ADP-forming) (EC 6.3.1.8, 6.3.1.9), encoded by hav:AT03_19415.
- H2O + Glutathionylspermidine ⇌ GSH + Spermidine in the cytosol. gamma-L-Glutamyl-L-cysteinyl-glycine:spermidine amidase (EC 3.5.1.-, 3.5.1.78), encoded by hav:AT03_19415.

Subsystem: Glutathione metabolism